# Chromatin organisation > DNA methylation > cytosine methylation reader activities

Organism: Amborella trichopoda
Source: MapMan bin assignment (PLAZA 5.0)

Chromatin organisation > DNA methylation > cytosine methylation reader activities > methylation reader (MBD1-4/12) (2):
ATR0626G029, ATR0626G302

Chromatin organisation > DNA methylation > cytosine methylation reader activities > methylation reader (MBD5-6) (1):
- ATR0559G266

Chromatin organisation > DNA methylation > cytosine methylation reader activities > methylation reader (MBD10-11) (2):
- ATR0049G076
- ATR0697G213

Identifier: 12.5.4
Parent bin: Chromatin organisation > DNA methylation
Child terms with annotated genes: Chromatin organisation > DNA methylation > cytosine methylation reader activities > methylation reader (MBD1-4/12) (2); Chromatin organisation > DNA methylation > cytosine methylation reader activities > methylation reader (MBD5-6) (1); Chromatin organisation > DNA methylation > cytosine methylation reader activities > methylation reader (MBD10-11) (2)
